A KEGG organism pathway
Organism: Keratinibaculum paraultunense (Prokaryotes > Bacteria > other Bacillota > Keratinibaculum)
The steps and any description are KEGG's general ones. This genome's genes are matched to them by orthology.

Reactions:
- 3-Methyl-2-oxobutanoic acid => L-Valine. L-Valine + H2O + NAD+ <=> 3-Methyl-2-oxobutanoic acid + Ammonia + NADH + H+ (R01434, EC 1.4.1.9). Catalysed by leucine dehydrogenase: JL105_00175.
- (S)-3-Methyl-2-oxopentanoic acid => L-Isoleucine. L-Isoleucine + NAD+ + H2O <=> (S)-3-Methyl-2-oxopentanoic acid + Ammonia + NADH + H+ (R02196, EC 1.4.1.9). Catalysed by leucine dehydrogenase: JL105_00175.
- L-Leucine <=> 4-Methyl-2-oxopentanoate. L-Leucine + H2O + NAD+ <=> 4-Methyl-2-oxopentanoate + Ammonia + NADH + H+ (R01088, EC 1.4.1.9). Catalysed by leucine dehydrogenase: JL105_00175.

This pathway is Valine, leucine and isoleucine biosynthesis - Keratinibaculum paraultunense.
KEGG pathway kpar00290
Class: Metabolism > Amino acid metabolism
